IGKV2-28: predicted functional interactions
Reactome functional interaction network. Organism: Homo sapiens.

- IGKV2-28 has a predicted functional interaction (classifier score) with CD79A (0.92), FCRL5 (0.95), IGHA1 (0.96), IGHA2 (0.98), IGHG1 (0.96), IGHG2 (0.98), IGHG3 (0.94), IGHG4 (0.93), IGHJ1 (0.91), IGHM (0.93), IGHV1-18 (0.99), IGHV1-2 (0.98), IGHV1-24 (0.98), IGHV1-3 (0.95), IGHV1-45 (0.93), IGHV1-46 (0.99), IGHV1-58 (0.98), IGHV1-69 (0.98), IGHV1-69D (0.95), IGHV2-26 (0.98), IGHV2-5 (0.98), IGHV2-70 (0.96), IGHV3-11 (0.99), IGHV3-13 (0.98), IGHV3-15 (0.99), IGHV3-20 (0.98), IGHV3-21 (0.98), IGHV3-23 (0.99), IGHV3-30 (0.99), IGHV3-33 (0.99), IGHV3-43 (0.98), IGHV3-48 (0.98), IGHV3-49 (0.98), IGHV3-53 (0.98), IGHV3-64 (0.95), IGHV3-66 (0.98), IGHV3-7 (0.99), IGHV3-72 (0.98), IGHV3-73 (0.98), IGHV3-74 (0.99), IGHV4-28 (0.99), IGHV4-31 (0.98), IGHV4-34 (0.98), IGHV4-39 (0.98), IGHV4-4 (0.96), IGHV4-59 (0.99), IGHV4-61 (0.98), IGHV5-51 (0.99), IGHV6-1 (0.99), IGKC (0.96), IGKJ1 (0.88), IGKV1-12 (0.99), IGKV1-13 (0.88), IGKV1-16 (0.99), IGKV1-17 (0.99), IGKV1-27 (0.98), IGKV1-33 (0.99), IGKV1-39 (0.99), IGKV1-5 (0.99), IGKV1-6 (0.99), IGKV1-8 (0.98), IGKV1-9 (0.99), IGKV1D-12 (0.98), IGKV1D-16 (0.97), IGKV1D-33 (0.98), IGKV1D-39 (0.98), IGKV1D-43 (0.94), IGKV1D-8 (0.98), IGKV2-24 (0.99), IGKV2-30 (0.99), IGKV2D-28 (0.98), IGKV2D-29 (0.98), IGKV2D-30 (0.91), IGKV2D-40 (0.95), IGKV3-11 (0.99), IGKV3-15 (0.99), IGKV3-20 (0.97), IGKV3D-11 (0.99), IGKV3D-15 (0.98), IGKV3D-20 (0.99), IGKV3D-7 (0.88), IGKV4-1 (0.99), IGKV5-2 (0.95), IGKV6-21 (0.98), IGLC1 (0.93), IGLC2 (0.97), IGLC3 (0.98), IGLC6 (0.94), IGLC7 (0.93), IGLV1-36 (0.98), IGLV1-40 (0.99), IGLV1-44 (0.99), IGLV1-47 (0.99), IGLV1-51 (0.99), IGLV2-11 (0.99), IGLV2-14 (0.99), IGLV2-18 (0.98), IGLV2-23 (0.99), IGLV2-8 (0.98), IGLV3-1 (0.98), IGLV3-10 (0.98), IGLV3-12 (0.92), IGLV3-16 (0.95), IGLV3-19 (0.98), IGLV3-21 (0.98), IGLV3-25 (0.98), IGLV3-27 (0.98), IGLV3-9 (0.98), IGLV4-69 (0.98), IGLV5-45 (0.97), IGLV6-57 (0.99), IGLV7-43 (0.98), IGLV7-46 (0.98), IGLV8-61 (0.89), IGLV9-49 (0.93), JCHAIN (0.93), LAX1 (0.89).